Organism: Homo sapiens

Predicted complexes listed under this subunit:
- CRMP1, [this subunit] [hu.MAP2]

Subunit: DPYSL3